Sorghum bicolor: enzymatic reactions outside pathways, EC 2.7 (part 2 of 2)

Source: SorghumCyc

Reactions (part 2 of 2):
- ATP + L(or D)-ribulose <=> ADP + L(or D)-ribulose 5-phosphate (EC 2.7.1.16; RIBULOKIN-RXN)
   enzyme: ribulokinase, encoded by Sb08g022800.1 (SB08G022800.1), Sb06g030210.1 (SB06G030210.1), Sb02g040810.1 (SB02G040810.1)
- 2 phosphoylase b + 4 ATP <=> 4 ADP + phosphoylase a (EC 2.7.1.38; PHOSPHORYLASE-KINASE-RXN)
   enzyme: phosphorylase kinase, encoded by Sb02g037900.1 (SB02G037900.1), Sb01g031700.1 (SB01G031700.1)
- a D-hexose + ATP <=> D-hexose 6-phosphate + ADP (EC 2.7.1.1; HEXOKINASE-RXN)
   enzyme: anthranilate N-benzoyltransferase protein 2, putative, expressed, encoded by Sb03g005810.1 (SB03G005810.1), Sb03g005840.1 (SB03G005840.1), Sb03g005860.1 (SB03G005860.1), Sb03g005870.1 (SB03G005870.1), Sb03g005880.1 (SB03G005880.1), Sb03g006960.1 (SB03G006960.1), Sb03g006970.1 (SB03G006970.1), Sb02g022082.1 (SB02G022082.1), Sb02g022440.1 (SB02G022440.1), Sb02g024990.1 (SB02G024990.1), Sb02g025010.1 (SB02G025010.1), Sb02g031580.1 (SB02G031580.1), Sb01g011860.1 (SB01G011860.1), Sb1023s002010.1 (SB1023S002010.1), Sb10g001420.1 (SB10G001420.1), Sb10g001470.1 (SB10G001470.1), Sb10g005760.1 (SB10G005760.1), Sb10g005770.1 (SB10G005770.1), Sb10g005780.1 (SB10G005780.1), Sb10g008990.1 (SB10G008990.1), Sb08g006910.1 (SB08G006910.1), Sb07g021750.1 (SB07G021750.1), Sb07g021760.1 (SB07G021760.1), Sb06g015030.1 (SB06G015030.1), Sb06g021640.1 (SB06G021640.1), Sb05g019430.1 (SB05G019430.1), Sb05g024230.1 (SB05G024230.1), Sb05g027506.1 (SB05G027506.1), Sb04g023575.1 (SB04G023575.1), Sb04g025760.1 (SB04G025760.1), Sb04g035780.1 (SB04G035780.1), Sb03g005460.1 (SB03G005460.1)
   enzyme: HGA6, putative, expressed, encoded by Sb03g007370.1 (SB03G007370.1), Sb03g007900.1 (SB03G007900.1), Sb03g007910.1 (SB03G007910.1), Sb03g007920.1 (SB03G007920.1), Sb03g007950.1 (SB03G007950.1), Sb03g007960.1 (SB03G007960.1), Sb03g008010.1 (SB03G008010.1), Sb03g008020.1 (SB03G008020.1), Sb03g042820.1 (SB03G042820.1), Sb03g042820.2 (SB03G042820.2), Sb10g002800.1 (SB10G002800.1), Sb01g025290.1 (SB01G025290.1), Sb10g018300.1 (SB10G018300.1), Sb10g020460.1 (SB10G020460.1), Sb10g020470.1 (SB10G020470.1), Sb10g020480.1 (SB10G020480.1), Sb10g029360.1 (SB10G029360.1), Sb10g029380.1 (SB10G029380.1), Sb08g000970.1 (SB08G000970.1), Sb05g027390.1 (SB05G027390.1), Sb05g027400.1 (SB05G027400.1), Sb05g027410.1 (SB05G027410.1), Sb05g027415.1 (SB05G027415.1), Sb04g002850.1 (SB04G002850.1), Sb04g004000.1 (SB04G004000.1), Sb04g013150.1 (SB04G013150.1), Sb04g020210.1 (SB04G020210.1), Sb04g035100.1 (SB04G035100.1)
   enzyme: poly synthetase 1, putative, expressed, encoded by Sb03g013830.1 (SB03G013830.1), Sb03g013840.1 (SB03G013840.1), Sb03g013880.1 (SB03G013880.1), Sb02g009900.1 (SB02G009900.1), Sb01g022010.1 (SB01G022010.1), Sb0099s002120.1 (SB0099S002120.1), Sb01g032760.1 (SB01G032760.1)
   enzyme: auxin efflux carrier component 3a, putative, expressed, encoded by Sb03g029320.1 (SB03G029320.1), Sb03g032850.1 (SB03G032850.1), Sb03g043960.1 (SB03G043960.1), Sb02g029210.1 (SB02G029210.1), Sb02g031250.1 (SB02G031250.1), Sb10g004430.1 (SB10G004430.1), Sb10g008290.1 (SB10G008290.1), Sb10g026300.1 (SB10G026300.1), Sb09g026144.1 (SB09G026144.1), Sb07g026370.1 (SB07G026370.1), Sb05g002150.1 (SB05G002150.1), Sb04g028170.1 (SB04G028170.1), Sb04g028170.2 (SB04G028170.2)
   enzyme: hexokinase-1, putative, expressed, encoded by Sb03g033200.1 (SB03G033200.1), Sb03g034230.1 (SB03G034230.1), Sb03g045420.1 (SB03G045420.1), Sb09g005840.1 (SB09G005840.1), Sb09g018720.1 (SB09G018720.1), Sb09g026080.1 (SB09G026080.1), Sb03g003190.1 (SB03G003190.1)
   enzyme: LOB domain protein 25, putative, expressed, encoded by Sb03g035920.1 (SB03G035920.1)
   enzyme: mannitol dehydrogenase, putative, encoded by Sb02g024190.1 (SB02G024190.1), Sb02g024200.1 (SB02G024200.1), Sb02g024210.1 (SB02G024210.1), Sb02g024220.1 (SB02G024220.1), Sb10g006270.1 (SB10G006270.1), Sb10g006280.1 (SB10G006280.1), Sb10g006290.1 (SB10G006290.1), Sb10g006300.1 (SB10G006300.1), Sb10g006310.1 (SB10G006310.1), Sb08g016410.1 (SB08G016410.1), Sb07g006090.1 (SB07G006090.1), Sb06g001430.1 (SB06G001430.1), Sb06g028240.1 (SB06G028240.1), Sb04g005950.1 (SB04G005950.1), Sb04g005950.2 (SB04G005950.2)
   enzyme: cathepsin B-like cysteine proteinase 3 precursor, putative, expressed, encoded by Sb02g034490.1 (SB02G034490.1), Sb02g034490.2 (SB02G034490.2)
   enzyme: hexokinase, encoded by Sb10g026990.1 (SB10G026990.1)
   enzyme: diacylglycerol O-acyltransferase 1, putative, expressed, encoded by Sb10g012770.1 (SB10G012770.1), Sb10g012770.2 (SB10G012770.2), Sb10g012770.3 (SB10G012770.3)
   enzyme: OsGrx_C8 - glutaredoxin subgroup III, expressed, encoded by Sb08g017120.1 (SB08G017120.1), Sb08g017160.1 (SB08G017160.1)
   enzyme: potassium transporter 13, putative, expressed, encoded by Sb06g014930.1 (SB06G014930.1), Sb04g021210.1 (SB04G021210.1)
   enzyme: pectinesterase-4 precursor, putative, expressed, encoded by Sb06g018850.1 (SB06G018850.1)
   enzyme: xyloglucan galactosyltransferase KATAMARI 1, putative, expressed, encoded by Sb06g026020.1 (SB06G026020.1)
   enzyme: expressed protein, encoded by Sb04g021330.1 (SB04G021330.1)
   enzyme: cyclin-dependent kinase inhibitor 2, putative, expressed, encoded by Sb04g034040.1 (SB04G034040.1)
- ATP + a 1,2-diacylglycerol <=> an L-phosphatidate + ADP (EC 2.7.1.107; DIACYLGLYKIN-RXN)
   enzyme: sphingosine kinase, putative, expressed, encoded by Sb03g036460.1 (SB03G036460.1), Sb02g036410.1 (SB02G036410.1), Sb01g017100.1 (SB01G017100.1), Sb07g003460.1 (SB07G003460.1), Sb06g023990.1 (SB06G023990.1)
   enzyme: diacylglycerol kinase, putative, expressed, encoded by Sb03g036560.1 (SB03G036560.1), Sb07g004970.1 (SB07G004970.1), Sb06g029820.1 (SB06G029820.1), Sb04g032990.1 (SB04G032990.1), Sb04g035410.1 (SB04G035410.1)
   enzyme: protein kinase C activation, encoded by Sb02g036425.1 (SB02G036425.1)
   enzyme: diacylglycerol kinase 1, putative, expressed, encoded by Sb08g007130.1 (SB08G007130.1), Sb08g007130.2 (SB08G007130.2), Sb08g019120.1 (SB08G019120.1), Sb01g032250.1 (SB01G032250.1)
   enzyme: diacylglycerol kinase accessory domain family protein, expressed, encoded by Sb07g008510.1 (SB07G008510.1)
   enzyme: D-erythro-sphingosine kinase/ diacylglycerol kinase, putative, expressed, encoded by Sb01g048830.1 (SB01G048830.1)
- [PYRUVATE DEHYDROGENASE (LIPOAMIDE)] + ATP <=> [PYRUVATE DEHYDROGENASE (LIPOAMIDE)] PHOSPHATE + ADP (EC 2.7.1.99; 2.7.1.99-RXN)
   enzyme: [pyruvate dehydrogenase (lipoamide)] kinase, encoded by Sb02g040610.1 (SB02G040610.1), Sb01g034390.1 (SB01G034390.1)
- 1-phosphatidyl-1D-myo-inositol 4-phosphate + ATP <=> 1-phosphatidyl-1D-myo-inositol 4,5-bisphosphate + ADP (EC 2.7.1.68; 2.7.1.68-RXN)
   enzyme: 1-aminocyclopropane-1-carboxylate synthase 1, putative, encoded by Sb03g011610.1 (SB03G011610.1), Sb01g040390.1 (SB01G040390.1), Sb01g041330.1 (SB01G041330.1), Sb02g004430.1 (SB02G004430.1), Sb01g043790.1 (SB01G043790.1), Sb02g012590.1 (SB02G012590.1), Sb02g031150.1 (SB02G031150.1), Sb02g041770.1 (SB02G041770.1), Sb01g003800.1 (SB01G003800.1), Sb01g009450.1 (SB01G009450.1), Sb01g010710.1 (SB01G010710.1), Sb01g010920.1 (SB01G010920.1), Sb01g017940.1 (SB01G017940.1), Sb01g017940.2 (SB01G017940.2), Sb10g001990.1 (SB10G001990.1), Sb10g002010.1 (SB10G002010.1), Sb10g007410.1 (SB10G007410.1), Sb01g025840.1 (SB01G025840.1), Sb01g026350.1 (SB01G026350.1), Sb10g029450.1 (SB10G029450.1), Sb10g029460.1 (SB10G029460.1), Sb10g029470.1 (SB10G029470.1), Sb10g029480.1 (SB10G029480.1), Sb09g000350.1 (SB09G000350.1), Sb08g001115.1 (SB08G001115.1), Sb07g023770.1 (SB07G023770.1), Sb07g024100.1 (SB07G024100.1), Sb07g028310.1 (SB07G028310.1), Sb06g026160.1 (SB06G026160.1), Sb05g002690.1 (SB05G002690.1), Sb01g034993.1 (SB01G034993.1), Sb01g035000.1 (SB01G035000.1), Sb04g001740.1 (SB04G001740.1), Sb04g007130.1 (SB04G007130.1), Sb04g007130.2 (SB04G007130.2), Sb04g021380.1 (SB04G021380.1), Sb04g033940.1 (SB04G033940.1), Sb03g003070.1 (SB03G003070.1)
   enzyme: phosphatidylinositol-4-phosphate 5-Kinase family protein, encoded by Sb10g009370.1 (SB10G009370.1), Sb07g022110.1 (SB07G022110.1), Sb07g020930.1 (SB07G020930.1), Sb07g000590.1 (SB07G000590.1), Sb06g034080.1 (SB06G034080.1), Sb03g041400.1 (SB03G041400.1), Sb02g024300.1 (SB02G024300.1), Sb01g033120.1 (SB01G033120.1)
- 1-phosphatidyl-1D-myo-inositol 4,5-bisphosphate + ATP <=> 1-phosphatidyl-1D-myo-inositol 3,4,5-trisphosphate + ADP (EC 2.7.1.153; 2.7.1.153-RXN)
   enzyme: chaperone protein dnaJ, putative, expressed, encoded by Sb01g042488.1 (SB01G042488.1)
- 1-phosphatidyl-1D-myo-inositol 3-phosphate + ATP <=> 1-phosphatidyl-1D-myo-inositol 3,5-bisphosphate + ADP (EC 2.7.1.150; 2.7.1.150-RXN)
   enzyme: 1-phosphatidylinositol-3-phosphate 5-kinase, encoded by Sb03g008680.1 (SB03G008680.1), Sb03g008670.1 (SB03G008670.1)
- 1-phosphatidyl-1D-myo-inositol 5-phosphate + ATP <=> 1-phosphatidyl-1D-myo-inositol 4,5-bisphosphate + ADP (EC 2.7.1.149; 2.7.1.149-RXN)
   enzyme: 1-phosphatidylinositol-5-phosphate 4-kinase, encoded by Sb08g022480.1 (SB08G022480.1), Sb07g022830.1 (SB07G022830.1), Sb06g024080.2 (SB06G024080.2), Sb06g024080.1 (SB06G024080.1), Sb02g033960.2 (SB02G033960.2), Sb02g033960.1 (SB02G033960.1), Sb02g026440.1 (SB02G026440.1), Sb01g033630.1 (SB01G033630.1), Sb01g033620.2 (SB01G033620.2), Sb01g033620.1 (SB01G033620.1), Sb01g033610.1 (SB01G033610.1), Sb01g033600.1 (SB01G033600.1), Sb01g028740.2 (SB01G028740.2), Sb01g028740.1 (SB01G028740.1), Sb01g028730.1 (SB01G028730.1), Sb01g028720.1 (SB01G028720.1)
- D-myo-inositol (1,4,5)-trisphosphate + ATP <=> D-myo-inositol (1,3,4,5)-tetrakisphosphate + ADP (EC 2.7.1.127; 2.7.1.127-RXN)
   enzyme: inositol hexaphosphate kinase, putative, expressed, encoded by Sb03g007500.1 (SB03G007500.1), Sb04g021290.1 (SB04G021290.1)
- an L-1-phosphatidyl-inositol + ATP <=> 1-phosphatidyl-1D-myo-inositol 4-phosphate + ADP (EC 2.7.1.67; 1-PHOSPHATIDYLINOSITOL-KINASE-RXN)
   enzyme: phosphatidylinositol 4-kinase PI4K, putative, expressed, encoded by Sb01g010410.1 (SB01G010410.1)
   enzyme: 1-phosphatidylinositol 4-kinase, putative, expressed, encoded by Sb05g009420.1 (SB05G009420.1)
- an L-1-phosphatidyl-inositol + ATP <=> 1-phosphatidyl-1D-myo-inositol 3-phosphate + ADP (EC 2.7.1.137; 1-PHOSPHATIDYLINOSITOL-3-KINASE-RXN)
   enzyme: phosphatidylinositol 3-kinase, encoded by Sb10g007480.1 (SB10G007480.1), Sb10g001410.1 (SB10G001410.1), Sb09g017790.1 (SB09G017790.1), Sb08g004320.1 (SB08G004320.1), Sb07g025400.1 (SB07G025400.1), Sb07g000660.1 (SB07G000660.1), Sb06g031753.2 (SB06G031753.2), Sb06g031753.1 (SB06G031753.1), Sb04g036400.1 (SB04G036400.1), Sb01g042488.1 (SB01G042488.1)
   enzyme: phosphatidylinositol 3-kinase, root isoform, putative, expressed, encoded by Sb07g007650.1 (SB07G007650.1), Sb07g007650.2 (SB07G007650.2)
